Photosynthesis > photophosphorylation > photosystem II > assembly > assembly factor (HCF136)
Solanum tuberosum, MapMan bin assignment (PLAZA 5.0)

Identifier: 1.1.1.3.5
Parent bin: Photosynthesis > photophosphorylation > photosystem II > assembly

Genes assigned to this bin (1):
- LOC102603196 (photosystem II stability/assembly factor HCF136, chloroplastic)
